DNA replication in Anaerococcus prevotii DSM 20548

Class: Genetic information processing. Proteins placed by automatic annotation (unreviewed entries).

Member: ribonucleoside-diphosphate reductase (EC 1.17.4.1). Genes: Apre_1696 (C7REV3), Apre_1700 (C7REV7)
  a 2'-deoxyribonucleoside 5'-diphosphate + [thioredoxin]-disulfide + H2O = a ribonucleoside 5'-diphosphate + [thioredoxin]-dithiol [RHEA:23252]
